One subsystem of AGORA2 Lachnospiraceae nov ERR1022398, a genome-scale metabolic model of Lachnospiraceae nov ERR1022398, version 2.01: 27 reactions and 32 genes.
Reactions are grouped by the subsystem they have in other AGORA2 strains.

- Water + Salicin 6-phosphate -> 2-(Hydroxymethyl)phenol + D-Glucose 6-phosphate in the cytoplasm. 6-phospho-beta-glucosidase (EC 3.2.1.86), encoded by ERR1022398.contigs.RAST.CDS.169.
- D-Glucose 6-phosphate <-> beta-D-glucose 6-phosphate in the cytoplasm. alpha-D-Glucose 6-phosphate ketol-isomerase (EC 5.3.1.9), encoded by ERR1022398.contigs.RAST.CDS.1757.
- beta-D-glucose 6-phosphate <-> D-Fructose 6-phosphate in the cytoplasm. beta-D-Glucose 6-phosphate ketol-isomerase (EC 5.3.1.9), encoded by ERR1022398.contigs.RAST.CDS.1757.
- ATP + D-Fructose 6-phosphate -> ADP + D-Fructose 1,6-bisphosphate + proton in the cytoplasm. Phosphofructokinase (EC 2.7.1.11), encoded by ERR1022398.contigs.RAST.CDS.2556 or ERR1022398.contigs.RAST.CDS.867 or ERR1022398.contigs.RAST.CDS.395.
- D-Fructose 1,6-bisphosphate <-> Dihydroxyacetone phosphate + Glyceraldehyde 3-phosphate in the cytoplasm. Fructose-Bisphosphate Aldolase (EC 4.1.2.13), encoded by ERR1022398.contigs.RAST.CDS.2516 or ERR1022398.contigs.RAST.CDS.2683 or ERR1022398.contigs.RAST.CDS.2961.
- Dihydroxyacetone phosphate <-> Glyceraldehyde 3-phosphate in the cytoplasm. Triose-Phosphate Isomerase (EC 5.3.1.1), encoded by ERR1022398.contigs.RAST.CDS.1881 or ERR1022398.contigs.RAST.CDS.302.
- Glyceraldehyde 3-phosphate + Nicotinamide adenine dinucleotide + hydrogenphosphate <-> 3-Phospho-D-glyceroyl phosphate + proton + Nicotinamide adenine dinucleotide - reduced in the cytoplasm. Glyceraldehyde-3-Phosphate Dehydrogenase (EC 1.2.1.12, 1.2.1.59), encoded by ERR1022398.contigs.RAST.CDS.300.
- 3-Phospho-D-glyceroyl phosphate + Water -> 3-Phospho-D-glycerate + proton + hydrogenphosphate in the cytoplasm. Acylphosphatase (EC 3.6.1.7), encoded by ERR1022398.contigs.RAST.CDS.2799.
- 3-Phospho-D-glycerate + ATP <-> 3-Phospho-D-glyceroyl phosphate + ADP in the cytoplasm. Phosphoglycerate Kinase (EC 2.7.2.3), encoded by ERR1022398.contigs.RAST.CDS.301.
- D-Glycerate 2-phosphate <-> 3-Phospho-D-glycerate in the cytoplasm. Phosphoglycerate Mutase (EC 5.4.2.1, 5.4.2.11, 5.4.2.12), encoded by ERR1022398.contigs.RAST.CDS.1759 or ERR1022398.contigs.RAST.CDS.303.
- D-Fructose 1,6-bisphosphate + Water -> D-Fructose 6-phosphate + hydrogenphosphate in the cytoplasm. Fructose-Bisphosphatase (EC 3.1.3.11), encoded by ERR1022398.contigs.RAST.CDS.1767.
- D-Glucose 6-phosphate <-> D-Fructose 6-phosphate in the cytoplasm. Glucose-6-Phosphate Isomerase (EC 5.3.1.9), encoded by ERR1022398.contigs.RAST.CDS.1757.
- Water + Salicin 6-phosphate -> 2-(Hydroxymethyl)phenol + beta-D-glucose 6-phosphate in the cytoplasm. Salicin 6 phosphate glucohydrolase (EC 3.2.1.86), encoded by ERR1022398.contigs.RAST.CDS.169.
- Arbutin 6-phosphate + Water -> D-Glucose 6-phosphate + Hydroquinone in the cytoplasm. Arbutin 6-phosphate glucohydrolase (EC 3.2.1.86), encoded by ERR1022398.contigs.RAST.CDS.169.
- Arbutin 6-phosphate + Water -> beta-D-glucose 6-phosphate + Hydroquinone in the cytoplasm. Arbutin 6-phosphate glucohydrolase (EC 3.2.1.86), encoded by ERR1022398.contigs.RAST.CDS.169.
- Ethanol + Nicotinamide adenine dinucleotide <-> Acetaldehyde + proton + Nicotinamide adenine dinucleotide - reduced in the cytoplasm. alcohol dehydrogenase (ethanol) (EC 1.1.1.1, 1.1.1.71), encoded by ERR1022398.contigs.RAST.CDS.2878 or ERR1022398.contigs.RAST.CDS.866.
- 6-Phospho-beta-D-glucosyl-(1,4)-D-glucose + Water -> D-Glucose 6-phosphate + D-glucose in the cytoplasm. 6-phospho-beta-glucosidase (EC 3.2.1.86), encoded by ERR1022398.contigs.RAST.CDS.169.
- beta D-glucose <-> D-glucose in the cytoplasm. aldose 1-epimerase (glucose), reversible (EC 5.1.3.3), encoded by ERR1022398.contigs.RAST.CDS.2227.
- ATP + D-glucose -> ADP + D-Glucose 6-phosphate + proton in the cytoplasm. Hexokinase (D-Glucose:ATP) (EC 2.7.1.1, 2.7.1.2), encoded by ERR1022398.contigs.RAST.CDS.3260.
- D-Glycerate 2-phosphate <-> Water + Phosphoenolpyruvate in the cytoplasm. Enolase (EC 4.2.1.11), encoded by ERR1022398.contigs.RAST.CDS.2405 or ERR1022398.contigs.RAST.CDS.312.
- ADP + proton + Phosphoenolpyruvate -> ATP + Pyruvate in the cytoplasm. Pyruvate Kinase (EC 2.7.1.40), encoded by ERR1022398.contigs.RAST.CDS.2201 or ERR1022398.contigs.RAST.CDS.1009.
- L-lactate + Nicotinamide adenine dinucleotide <-> proton + Nicotinamide adenine dinucleotide - reduced + Pyruvate in the cytoplasm. L-Lactate Dehydrogenase (EC 1.1.1.27), encoded by ERR1022398.contigs.RAST.CDS.2756 or ERR1022398.contigs.RAST.CDS.452 or ERR1022398.contigs.RAST.CDS.1749 or ERR1022398.contigs.RAST.CDS.2923.
- ATP + hydrogenphosphate + Pyruvate -> AMP + proton + Phosphoenolpyruvate + Diphosphate in the cytoplasm. Pyruvate,phosphate dikinase. (EC 2.7.9.1), encoded by ERR1022398.contigs.RAST.CDS.719.
- ATP + D-Fructose 1-phosphate -> ADP + D-Fructose 1,6-bisphosphate + proton in the cytoplasm. fructose-1-phosphate kinase (EC 2.7.1.56), encoded by unknown gene and ERR1022398.contigs.RAST.CDS.850.
- ATP + D-Glucose 1-phosphate + proton -> ADP alpha-D-glucoside(2-) + Diphosphate in the cytoplasm. glucose-1-phosphate adenylyltransferase (EC 2.7.7.27), encoded by (ERR1022398.contigs.RAST.CDS.1844 or ERR1022398.contigs.RAST.CDS.1845) and unknown gene.
- ATP + beta D-glucose -> ADP + beta-D-glucose 6-phosphate + proton in the cytoplasm. ATPD-glucose 6-phosphotransferase (EC 2.7.1.1), encoded by ERR1022398.contigs.RAST.CDS.3260.
- ATP + D-Tagatose 6-phosphate -> ADP + proton + D-Tagatose 1,6-biphosphate in the cytoplasm. Phosphofructokinase (EC 2.7.1.11), encoded by (ERR1022398.contigs.RAST.CDS.850 and unknown gene) or ERR1022398.contigs.RAST.CDS.395 or ERR1022398.contigs.RAST.CDS.867 or ERR1022398.contigs.RAST.CDS.2556.

Subsystem: Glycolysis/gluconeogenesis